Tetrahydrofolate interconversion in Petropleomorpha daqingensis

Class: One-carbon metabolism. Proteins placed by automatic annotation (unreviewed entries).

Member: glycine hydroxymethyltransferase (EC 2.1.2.1). Genes: glyA (GGQ55_000717, A0A853CBB8)
  (6R)-5,10-methylene-5,6,7,8-tetrahydrofolate + glycine + H2O = (6S)-5,6,7,8-tetrahydrofolate + L-serine [RHEA:15481]
Member: methylenetetrahydrofolate reductase (NADH) (EC 1.5.1.54); methylenetetrahydrofolate reductase [NAD(P)H] (EC 1.5.1.20). Genes: GGQ55_003555 (A0A853CID5), GGQ55_003970 (A0A853CME1)
  (6S)-5-methyl-5,6,7,8-tetrahydrofolate + NAD(+) = (6R)-5,10-methylene-5,6,7,8-tetrahydrofolate + NADH + H(+) [RHEA:19821]
Member: methylenetetrahydrofolate dehydrogenase (NADP(+)) (EC 1.5.1.5); methenyltetrahydrofolate cyclohydrolase (EC 3.5.4.9). Genes: folD (GGQ55_000990, A0A853CDN9)
  (6R)-5,10-methylene-5,6,7,8-tetrahydrofolate + NADP(+) = (6R)-5,10-methenyltetrahydrofolate + NADPH [RHEA:22812]
  (6R)-5,10-methenyltetrahydrofolate + H2O = (6R)-10-formyltetrahydrofolate + H(+) [RHEA:23700]
Member: methenyltetrahydrofolate cyclohydrolase (EC 3.5.4.9); methylenetetrahydrofolate dehydrogenase (NADP(+)) (EC 1.5.1.5). Genes: folD (GGQ55_003554, A0A853CIX1)
  (6R)-5,10-methenyltetrahydrofolate + H2O = (6R)-10-formyltetrahydrofolate + H(+) [RHEA:23700]
  (6R)-5,10-methylene-5,6,7,8-tetrahydrofolate + NADP(+) = (6R)-5,10-methenyltetrahydrofolate + NADPH [RHEA:22812]
